Organism: Helicobacter canadensis MIT 98-5491. Proteins placed by automatic annotation (unreviewed entries).

Sub-pathway: L-tryptophan from chorismate
Step 2 of 5: anthranilate phosphoribosyltransferase (EC 2.4.2.18). Genes: trpD (HCAN_1449, C5ZYD6)
  N-(5-phospho-beta-D-ribosyl)anthranilate + diphosphate = 5-phospho-alpha-D-ribose 1-diphosphate + anthranilate [RHEA:11768]
Step 4 of 5: indole-3-glycerol-phosphate synthase (EC 4.1.1.48); phosphoribosylanthranilate isomerase (EC 5.3.1.24). Genes: trpF (HCAN_1450, C5ZYD7)
  1-(2-carboxyphenylamino)-1-deoxy-D-ribulose 5-phosphate + H(+) = (1S,2R)-1-C-(indol-3-yl)glycerol 3-phosphate + CO2 + H2O [RHEA:23476]
  N-(5-phospho-beta-D-ribosyl)anthranilate = 1-(2-carboxyphenylamino)-1-deoxy-D-ribulose 5-phosphate [RHEA:21540]
Step 5 of 5: tryptophan synthase (EC 4.2.1.20). Genes: trpB (HCAN_1316, C5ZY07), trpA (HCAN_1446, C5ZYD3), trpB (HCAN_1447, C5ZYD4)
  (1S,2R)-1-C-(indol-3-yl)glycerol 3-phosphate + L-serine = D-glyceraldehyde 3-phosphate + L-tryptophan + H2O [RHEA:10532]

Pathway: L-tryptophan biosynthesis (amino-acid biosynthesis) in Helicobacter canadensis MIT 98-5491.
